Nutrient uptake > metal homeostasis > iron > regulation > iron uptake regulator (FIT)
Chenopodium quinoa, MapMan bin assignment (PLAZA 5.0)

Identifier: 25.4.2.1.5
Parent bin: Nutrient uptake > metal homeostasis > iron > regulation

Genes assigned to this bin (1):
- AUR62014973
